Pathway: Biosynthesis of various siderophores - Mannheimia succiniciproducens
KEGG pathway msu00975
Organism: Mannheimia succiniciproducens (Prokaryotes > Bacteria > other Gammaproteobacteria > Basfia)
The steps and any description are KEGG's general ones. This genome's genes are matched to them by orthology.
Class: Metabolism > Biosynthesis of other secondary metabolites

Reactions:
* Links L-Aspartate 4-semialdehyde and L-2,4-Diaminobutanoate. L-Glutamate + L-Aspartate 4-semialdehyde <=> 2-Oxoglutarate + L-2,4-Diaminobutanoate (R06977, EC 2.6.1.76). Catalysed by diaminobutyrate-2-oxoglutarate transaminase: argD (MS0829).
* Links L-2,4-Diaminobutanoate and 1,3-Diaminopropane. L-2,4-Diaminobutanoate <=> 1,3-Diaminopropane + CO2 (R07650, EC 4.1.1.86). Catalysed by L-2,4-diaminobutyrate decarboxylase: gadB (MS0827).
